Transport in Gordonia malaquae NBRC 108250
Subsystem of EMBL GEMs Gordonia malaquae NBRC 108250, a genome-scale metabolic model of Gordonia malaquae NBRC 108250. It holds 77 reactions and 62 genes.
The model file names no subsystems; reactions are grouped by the subsystem or pathway that their identifiers have in BiGG, VMH, KEGG or MetaCyc, so a group may be only a fragment of its pathway.

- H+ [extracellular space] + 2-Phosphoglycolate [extracellular space] <=> 2-Phosphoglycolate [cytosol] + H+ [cytosol]. 2 Phosphoglycolate transport inout via proton symport, no gene assigned.
- 4-Hydroxy-L-threonine [extracellular space] <=> 4-Hydroxy-L-threonine [periplasm]. 4-hydroxy-L-threonine transport, no gene assigned.
- 5-Methylthio-D-ribose [extracellular space] + H+ [extracellular space] <=> 5-Methylthio-D-ribose [cytosol] + H+ [cytosol]. 5 Methylthio D ribose transport inout via proton symport, no gene assigned.
- Acetyl-cystine-bimane [cytosol] <=> Acetyl-cystine-bimane [extracellular space]. ACYSBMNt, no gene assigned.
- Beta-Alanine [extracellular space] + H+ [extracellular space] => Beta-Alanine [cytosol] + H+ [cytosol]. Beta Alanine transport in via proton symport, encoded by WP_008381976.1.
- Bimane [cytosol] <=> Bimane [extracellular space]. BMNt, no gene assigned.
- R R 2 3 Butanediol [cytosol] <=> R R 2 3 Butanediol [extracellular space]. R R  butanediol transport, no gene assigned.
- ATP [cytosol] + H2O [cytosol] + Butanesulfonate [extracellular space] => ADP [cytosol] + H+ [cytosol] + Phosphate [cytosol] + Butanesulfonate [cytosol]. Butanesulfonate transport via ABC system, no gene assigned.
- ATP [cytosol] + Cadmium [cytosol] + H2O [cytosol] => ADP [cytosol] + H+ [cytosol] + Phosphate [cytosol] + Cadmium [extracellular space]. Cadmium transport out via ABC system (EC 3.6.3.46), encoded by WP_008376366.1.
- Cadmium [cytosol] + H+ [extracellular space] + Potassium [extracellular space] => H+ [cytosol] + Potassium [cytosol] + Cadmium [extracellular space]. Cadminum transport out via antiport, encoded by WP_008379545.1.
- Citrate [extracellular space] + H+ [extracellular space] + Magnesium [extracellular space] => Citrate [cytosol] + H+ [cytosol] + Magnesium [cytosol]. Citrate transport in via Mg complex, encoded by WP_008375717.1.
- Citrate [extracellular space] + H+ [extracellular space] + Mn2+ [extracellular space] => Citrate [cytosol] + H+ [cytosol] + Mn2+ [cytosol]. Citrate transport in via Mn complex, encoded by WP_008375717.1.
- Citrate [extracellular space] + H+ [extracellular space] + Nickel [extracellular space] => Citrate [cytosol] + H+ [cytosol] + Nickel [cytosol]. Citrate transport in via Ni complex, encoded by WP_008375717.1.
- Calcium [extracellular space] + Citrate [extracellular space] + H+ [extracellular space] => Calcium [cytosol] + Citrate [cytosol] + H+ [cytosol]. Citrate transport in via Ca complex, encoded by WP_008375717.1.
- ATP [cytosol] + H2O [cytosol] + L-Cystathionine [extracellular space] => ADP [cytosol] + L-Cystathionine [cytosol] + H+ [cytosol] + Phosphate [cytosol]. L cystine transport via ABC system, no gene assigned.
- D-Alanine [extracellular space] + H+ [extracellular space] <=> D-Alanine [cytosol] + H+ [cytosol]. D-alanine transport via proton symport, encoded by WP_008375636.1 or WP_008377671.1 or WP_008378985.1.
- Dodecanoate (n-C12:0) [periplasm] + H+ [periplasm] => Dodecanoate (n-C12:0) [cytosol] + H+ [cytosol]. Dodecanoate transport via proton symport, no gene assigned.
- H+ [extracellular space] + D-Serine [extracellular space] <=> H+ [cytosol] + D-Serine [cytosol]. D-serine transport via proton symport, encoded by WP_008375636.1.
- ATP [cytosol] + H2O [cytosol] + Ethanesulfonate [extracellular space] => ADP [cytosol] + H+ [cytosol] + Phosphate [cytosol] + Ethanesulfonate [cytosol]. Ethanesulfonate transport via ABC system, no gene assigned.
- ATP [cytosol] + H2O [cytosol] + Fe2+ [extracellular space] => ADP [cytosol] + Fe2+ [cytosol] + H+ [cytosol] + Phosphate [cytosol]. Iron (II) transport via ABC system, encoded by WP_008378368.1 or (WP_008378806.1 and WP_008378807.1).
- ATP [cytosol] + H2O [cytosol] + Fe3+ [extracellular space] => ADP [cytosol] + Fe3+ [cytosol] + H+ [cytosol] + Phosphate [cytosol]. Iron (III) transport via ABC system (EC 3.6.3.30), encoded by WP_008378806.1 and WP_008378807.1.
- Fe3+ [extracellular space] => Fe3+ [cytosol]. Ferric iron uptake, plasma membrane, encoded by WP_008380960.1 and WP_008380961.1 and WP_008380962.1.
- ATP [cytosol] + H2O [cytosol] + 2 Citrate [extracellular space] + Fe3+ [extracellular space] => ADP [cytosol] + 2 Citrate [cytosol] + Fe3+ [cytosol] + H+ [cytosol] + Phosphate [cytosol]. Iron  III  dicitrate transport via ABC system, encoded by WP_008379950.1 and WP_008381037.1 and WP_052005276.1.
- H+ [extracellular space] + Folate [extracellular space] <=> H+ [cytosol] + Folate [cytosol]. Folate transport via proton simport, no gene assigned.
- Phosphoenolpyruvate [cytosol] + D-Fructose [extracellular space] => D-Fructose 1-phosphate [cytosol] + Pyruvate [cytosol]. D-fructose transport via PEP:Pyr PTS, encoded by WP_008379266.1.
- D-Fructose [periplasm] + H+ [periplasm] => D-Fructose [cytosol] + H+ [cytosol]. D-fructose transport in via proton symport (periplasm), encoded by WP_008377242.1.
- D-Galactose [extracellular space] + H+ [extracellular space] => D-Galactose [cytosol] + H+ [cytosol]. D galactose transport in via proton symport, encoded by WP_008379593.1.
- ATP [cytosol] + H2O [cytosol] + D-Glucose [extracellular space] => ADP [cytosol] + D-Glucose [cytosol] + H+ [cytosol] + Phosphate [cytosol]. D-glucose transport via ABC system (EC 3.6.3.17), encoded by WP_008381271.1 and WP_008381281.1 and WP_081604330.1.
- D-Glucuronate [extracellular space] + H+ [extracellular space] <=> D-Glucuronate [cytosol] + H+ [cytosol]. D-glucuronate transport via proton symport, reversible, no gene assigned.
- ATP [cytosol] + H2O [cytosol] + L-Glutamine [extracellular space] => ADP [cytosol] + L-Glutamine [cytosol] + H+ [cytosol] + Phosphate [cytosol]. L-glutamine transport via ABC system (EC 3.6.3.21), encoded by WP_008377801.1 and WP_008379275.1 and WP_040520033.1 and WP_081604244.1.
- ATP [cytosol] + H2O [cytosol] + L-Glutamate [extracellular space] => ADP [cytosol] + L-Glutamate [cytosol] + H+ [cytosol] + Phosphate [cytosol]. L-glutamate transport via ABC system (EC 3.6.3.21), encoded by WP_008375702.1 and WP_008375703.1.
- Glycine betaine [extracellular space] + H+ [extracellular space] <=> Glycine betaine [cytosol] + H+ [cytosol]. Glycine betaine transport via proton symport, reversible, encoded by WP_008376520.1.
- Carbonic acid [extracellular space] <=> Carbonic acid [cytosol]. H2CO3TP, no gene assigned.
- ATP [cytosol] + H2O [cytosol] + Bicarbonate [extracellular space] => ADP [cytosol] + H+ [cytosol] + Bicarbonate [cytosol] + Phosphate [cytosol]. Bicarbonate transport via ABC, no gene assigned.
- H+ [extracellular space] + Hexadecanoate (n-C16:0) [extracellular space] => H+ [cytosol] + Hexadecanoate (n-C16:0) [cytosol]. Hexadecanoate transport via proton symport, no gene assigned.
- ATP [cytosol] + H2O [cytosol] + Hexanesulfonate [extracellular space] => ADP [cytosol] + H+ [cytosol] + Phosphate [cytosol] + Hexanesulfonate [cytosol]. Hexanesulfonate transport via ABC system, no gene assigned.
- H+ [extracellular space] + L-Histidine [extracellular space] <=> H+ [cytosol] + L-Histidine [cytosol]. L histidine reversible transport via proton symport, encoded by WP_008380459.1 or WP_008380495.1.
- H+ [extracellular space] + Magnesium [extracellular space] + Isocitrate [extracellular space] => H+ [cytosol] + Isocitrate [cytosol] + Magnesium [cytosol]. Isocitrate transport in via Mg complex, encoded by WP_008375717.1.
- Indole 3 acetaldehyde [cytosol] <=> Indole 3 acetaldehyde [extracellular space]. Indoleacetaldehyde transport  extracellular, no gene assigned.
- H+ [extracellular space] + Myo-Inositol [extracellular space] <=> H+ [cytosol] + Myo-Inositol [cytosol]. Inositol transport in via proton symport, no gene assigned.
- ATP [cytosol] + H2O [cytosol] + Isethionate [extracellular space] => ADP [cytosol] + H+ [cytosol] + Phosphate [cytosol] + Isethionate [cytosol]. Isethionate transport via ABC system, no gene assigned.
- ATP [cytosol] + H2O [cytosol] + Potassium [extracellular space] => ADP [cytosol] + H+ [cytosol] + Potassium [cytosol] + Phosphate [cytosol]. Potassium ABC transporter (EC 3.6.3.12), encoded by WP_008381726.1 and WP_008381728.1 and WP_008381729.1.
- ATP [cytosol] + H2O [cytosol] + Maltose [extracellular space] => ADP [cytosol] + H+ [cytosol] + Maltose [cytosol] + Phosphate [cytosol]. Maltose transport via ABC system (EC 3.6.3.19), encoded by WP_008381271.1 and WP_008381281.1 and WP_081604330.1.
- ATP [cytosol] + H2O [cytosol] + Maltoheptaose [extracellular space] => ADP [cytosol] + H+ [cytosol] + Maltoheptaose [cytosol] + Phosphate [cytosol]. MALTHPabc, encoded by WP_008381271.1 and WP_008381281.1 and WP_081604330.1.
- H+ [extracellular space] + D-Mannose 1-phosphate [extracellular space] <=> H+ [cytosol] + D-Mannose 1-phosphate [cytosol]. MAN1P transport inout via proton symport, no gene assigned.
- H+ [extracellular space] + D-Mannose 6-phosphate [extracellular space] <=> H+ [cytosol] + D-Mannose 6-phosphate [cytosol]. MAN6P transport inout via proton symport, no gene assigned.
- Magnesium [extracellular space] => Magnesium [cytosol]. Magnesium transport in/out via permease (no H+), encoded by WP_008381267.1 or WP_085950680.1.
- H+ [extracellular space] + Mn2+ [extracellular space] => H+ [cytosol] + Mn2+ [cytosol]. Manganese transport in via proton symport, encoded by WP_085950664.1.
- Sodium [cytosol] + 2 H+ [extracellular space] => 2 H+ [cytosol] + Sodium [extracellular space]. Sodium proton antiporter (H:NA is 2), encoded by WP_008376408.1.
- ATP [cytosol] + H2O [cytosol] + Nickel [extracellular space] => ADP [cytosol] + H+ [cytosol] + Nickel [cytosol] + Phosphate [cytosol]. Nickel transport via ABC system (EC 3.6.3.24), encoded by WP_008375950.1.
- Nitrite [cytosol] + Nitrate [extracellular space] => Nitrate [cytosol] + Nitrite [extracellular space]. Nitrate transport in via nitrite antiport, encoded by WP_008375961.1.
- H+ [periplasm] + Undecaprenyl diphosphate galactose-rhamnose-mannose-abequose-acetyl [cytosol] => H+ [cytosol] + Undecaprenyl diphosphate galactose-rhamnose-mannose-abequose-acetyl [periplasm]. O-antigen unit (O5) translocase, no gene assigned.
- Undecaprenyl diphosphate galactose-rhamnose-mannose-abequose-acetyl [periplasm] => Undecaprenyl diphosphate galactose-rhamnose-mannose-abequose-acetyl [extracellular space]. O-antigen unit (O5) translocase, no gene assigned.
- H+ [periplasm] + Octadecenoate (n-C18:1) [periplasm] => H+ [cytosol] + Octadecenoate (n-C18:1) [cytosol]. Octadecenoate transport via proton symport, no gene assigned.
- Phthiocerol dimycocerosate A (Mtb) [cytosol] => Phthiocerol dimycocerosate A (Mtb) [extracellular space]. Pdima translocase, encoded by WP_008378839.1.
- ATP [cytosol] + H2O [cytosol] + Phosphate [extracellular space] => ADP [cytosol] + H+ [cytosol] + 2 Phosphate [cytosol]. Phosphate transport via ABC system (EC 3.6.3.27), encoded by WP_008378701.1.
- ATP [cytosol] + H2O [cytosol] + Putrescine [extracellular space] => ADP [cytosol] + H+ [cytosol] + Phosphate [cytosol] + Putrescine [cytosol]. Putrescine transport via ABC system (EC 3.6.3.31), encoded by WP_008377264.1 and WP_008377265.1 and WP_008377266.1 and WP_008377268.1.
- ATP [cytosol] + H2O [cytosol] + D-Ribose [extracellular space] => ADP [cytosol] + H+ [cytosol] + Phosphate [cytosol] + D-Ribose [cytosol]. D-ribose transport via ABC system (EC 3.6.3.17), encoded by WP_008381271.1 and WP_008381281.1 and WP_081604330.1.
- H+ [extracellular space] + L-Serine [extracellular space] <=> H+ [cytosol] + L-Serine [cytosol]. L serine reversible transport via proton symport, encoded by WP_008375636.1.
- H+ [extracellular space] + Shikimate [extracellular space] <=> H+ [cytosol] + Shikimate [cytosol]. SKMt2, encoded by WP_008377686.1.
- H+ [extracellular space] + Sulfate [extracellular space] => H+ [cytosol] + Sulfate [cytosol]. Sulfate transport in via proton symport, encoded by WP_052005438.1.
- ATP [cytosol] + H2O [cytosol] + Spermidine [extracellular space] => ADP [cytosol] + H+ [cytosol] + Phosphate [cytosol] + Spermidine [cytosol]. Spermidine transport via ABC system (EC 3.6.3.31), encoded by WP_008377264.1 and WP_008377265.1 and WP_008377266.1 and WP_008377268.1.
- Sulfur [extracellular space] <=> Sulfur [cytosol]. Sulfur diffusion, spontaneous (no gene).
- ATP [cytosol] + H2O [cytosol] + Sulfoacetate [extracellular space] => ADP [cytosol] + H+ [cytosol] + Phosphate [cytosol] + Sulfoacetate [cytosol]. Sulfoacetate transport via ABC system, no gene assigned.
- ATP [cytosol] + H2O [cytosol] + Sulfate [extracellular space] => ADP [cytosol] + H+ [cytosol] + Phosphate [cytosol] + Sulfate [cytosol]. Sulfate transport via ABC system (EC 3.6.3.25), encoded by WP_008381052.1 and WP_008381053.1 and WP_008381055.1 and WP_052005465.1.
- ATP [cytosol] + H2O [cytosol] + Taurine [extracellular space] => ADP [cytosol] + H+ [cytosol] + Phosphate [cytosol] + Taurine [cytosol]. Taurine transport via ABC system (EC 3.6.3.36), encoded by WP_008379033.1 and WP_052005386.1 and WP_085950669.1.
- H+ [extracellular space] + Thymidine [extracellular space] => H+ [cytosol] + Thymidine [cytosol]. Thymidine transport in via proton symport, no gene assigned.
- H+ [extracellular space] + L-Threonine [extracellular space] <=> H+ [cytosol] + L-Threonine [cytosol]. L threonine reversible transport via proton symport, encoded by WP_008380569.1.
- ATP [cytosol] + H2O [cytosol] + Trehalose [extracellular space] => ADP [cytosol] + H+ [cytosol] + Phosphate [cytosol] + Trehalose [cytosol]. Trehalose  transport via ABC system, encoded by WP_008381271.1 and WP_008381281.1 and WP_081604330.1.
- ATP [cytosol] + H2O [cytosol] + Thiosulfate [extracellular space] => ADP [cytosol] + H+ [cytosol] + Phosphate [cytosol] + Thiosulfate [cytosol]. Thiosulfate transport via ABC system (EC 3.6.3.25), encoded by WP_008381052.1 and WP_008381053.1 and WP_008381055.1 and WP_052005465.1.
- H+ [extracellular space] + Uracil [extracellular space] => H+ [cytosol] + Uracil [cytosol]. Uracil transport in via proton symport, encoded by WP_008378882.1 or WP_008380501.1 or WP_008381994.1.
- Citrate [extracellular space] + Co2+ [extracellular space] + H+ [extracellular space] => Citrate [cytosol] + Co2+ [cytosol] + H+ [cytosol]. Citrate transport in via Co complex, encoded by WP_008375717.1.
- Co2+ [cytosol] <=> Co2+ [extracellular space]. Cobalt (Co+2) transport via diffusion (extracellular to cytoplasm), encoded by WP_085950680.1.
- Citrate [extracellular space] + H+ [extracellular space] + Zinc [extracellular space] => Citrate [cytosol] + H+ [cytosol] + Zinc [cytosol]. Citrate transport in via Zn complex, encoded by WP_008375717.1.
- Zinc [cytosol] + H+ [extracellular space] + Potassium [extracellular space] => H+ [cytosol] + Potassium [cytosol] + Zinc [extracellular space]. Zinc transport out via antiport, encoded by WP_008379545.1.
- ATP [cytosol] + H2O [cytosol] + Cu2+ [extracellular space] => ADP [cytosol] + Cu2+ [cytosol] + H+ [cytosol] + Phosphate [cytosol]. Copper transport via ABC system (EC 3.6.3.4), encoded by WP_008381080.1.
- ATP [cytosol] + Cu2+ [cytosol] + H2O [cytosol] => ADP [cytosol] + H+ [cytosol] + Phosphate [cytosol] + Cu2+ [extracellular space]. Copper export via ATPase (EC 3.6.3.4), encoded by WP_008376381.1 or WP_008381080.1 or WP_008381170.1.

Genes: WP_008381976.1, WP_008376366.1, WP_008379545.1, WP_008375717.1, WP_085950680.1, WP_008381080.1, WP_008376381.1, WP_008381170.1, WP_008375636.1, WP_008377671.1, WP_008378985.1, WP_008378368.1, WP_008378806.1, WP_008378807.1, WP_008380960.1, WP_008380961.1, WP_008380962.1, WP_008379950.1, WP_008381037.1, WP_052005276.1, WP_008379266.1, WP_008377242.1, WP_008379593.1, WP_008381271.1, WP_008381281.1, WP_081604330.1, WP_008377801.1, WP_008379275.1, WP_040520033.1, WP_081604244.1, WP_008375702.1, WP_008375703.1, WP_008376520.1, WP_008380459.1, WP_008380495.1, WP_008381726.1, WP_008381728.1, WP_008381729.1, WP_008381267.1, WP_085950664.1, WP_008376408.1, WP_008375950.1, WP_008375961.1, WP_008378839.1, WP_008378701.1, WP_008377264.1, WP_008377265.1, WP_008377266.1, WP_008377268.1, WP_008377686.1, WP_052005438.1, WP_008381052.1, WP_008381053.1, WP_008381055.1, WP_052005465.1, WP_008379033.1, WP_052005386.1, WP_085950669.1, WP_008380569.1, WP_008378882.1, WP_008380501.1, WP_008381994.1